Gut microbiome atlas model msp_0302: D-Glutamine and D-glutamate metabolism
Organism: unclassified Clostridiales 2 (metagenomic species pangenome msp_0302)
3 reactions.
The model file names no subsystems; reactions are grouped by the subsystem or pathway that their identifiers have in BiGG, VMH, KEGG or MetaCyc, so a group may be only a fragment of its pathway.

- L-Glutamate ⇌ D-Glutamate in the cytosol. L-Glutamate racemase (EC 5.1.1.3), no gene assigned.
- ATP + D-Glutamate + UDP-N-acetylmuramoyl-L-alanine → ADP + Phosphate + H+ + UDP-N-acetylmuramoyl-L-alanyl-D-glutamate in the cytosol. UDP-N-acetylmuramoyl-L-alanine:D-glutamate ligase(ADP-forming) (EC 6.3.2.9), no gene assigned.
- ATP + L-Alanine + UDP-MurNAc → ADP + Phosphate + H+ + UDP-N-acetylmuramoyl-L-alanine in the cytosol. UDP-N-acetylmuramate:L-alanine ligase (ADP-forming) (EC 6.3.2.8), no gene assigned.